MapMan bin: Chromatin organisation > post-translational histone modification > histone acetylation > histone acetyltransferase (HAC/HPCAT)
Species: Oryza sativa ssp. japonica
Database: MapMan bin assignment (PLAZA 5.0)
Identifier: 12.3.1.2
Parent bin: Chromatin organisation > post-translational histone modification > histone acetylation

Genes assigned to this bin (3):
- LOC4326755 (probable histone acetyltransferase HAC-like 3)
- LOC4341999 (probable histone acetyltransferase HAC-like 2)
- OsHAC703
